A KEGG organism pathway
Organism: Corynebacterium faecale (Prokaryotes > Bacteria > Actinomycetota > Corynebacterium)
Projected from a reference pathway through KEGG orthologs, so not all of it need apply to this organism.

Interactions and regulation (reference wiring, genes placed by orthology)
- Key: -> activation, -| inhibition, => induced expression, =| repressed expression, --- binding, -+- dissociation, ..> indirect effect, -/- lost interaction, ... state change.
- iscS1/iscS2 -> sseA1/sseA2/sseA3
- CFAEC_00880 [moaD] --- moeZ1/moeZ2
- CFAEC_00880 [moaD] -> moaE1
- iscS1/iscS2 -> moeZ1/moeZ2

Genes
- iscS1 (CFAEC_04705): Cysteine desulfurase [K04487; EC 2.8.1.7]
- iscS2 (CFAEC_05900): Cysteine desulfurase [K04487; EC 2.8.1.7]
- sseA1 (CFAEC_03055): Putative thiosulfate sulfurtransferase SseA [K01011; EC 2.8.1.1, 2.8.1.2]
- sseA2 (CFAEC_06840): 3-mercaptopyruvate sulfurtransferase [K01011; EC 2.8.1.1, 2.8.1.2]
- sseA3 (CFAEC_12065): 3-mercaptopyruvate sulfurtransferase [K01011; EC 2.8.1.1, 2.8.1.2]
- mnmA (CFAEC_05925): tRNA-specific 2-thiouridylase MnmA [K00566; EC 2.8.1.13]
- moaE1 (CFAEC_00850): Molybdopterin synthase catalytic subunit 1 [K03635; EC 2.8.1.12]
- moaA (CFAEC_05750): Cyclic pyranopterin monophosphate synthase [K03639; EC 4.1.99.22]
- CFAEC_00880: ThiS family protein [K03636]
- moeZ1 (CFAEC_00845): putative adenylyltransferase/sulfurtransferase MoeZ [K21147; EC 2.7.7.80, 2.7.7.-, 2.8.1.11, 2.8.1.-]
- moeZ2 (CFAEC_08845): putative adenylyltransferase/sulfurtransferase MoeZ [K21147; EC 2.7.7.80, 2.7.7.-, 2.8.1.11, 2.8.1.-]
- moaC2 (CFAEC_00860): Cyclic pyranopterin monophosphate synthase accessory protein 2 [K03637; EC 4.6.1.17]
- CFAEC_08835: sulfur carrier protein ThiS [K03154]

This pathway is Sulfur relay system - Corynebacterium faecale.
KEGG pathway cfac04122
Class: Genetic Information Processing > Folding, sorting and degradation

Ubiquitin and ubiquitin-like proteins (Ubls) are signalling messengers that control many cellular functions, such as cell proliferation, apoptosis, and DNA repair. It is suggested that Ub-protein modification evolved from prokaryotic sulfurtransfer systems. Molybdenum cofactor (Moco) and thiamin are sulfur-containing cofactors whose biosynthesis includes a key sulfur transfer step that uses unique sulfur carrier proteins, MoaD and ThiS. Ubiquitin, MoaD, and ThiS are all structurally related proteins whose C-termini are activated through adenylation by homologous E1-like enzymes. s2T biosynthesis may share similar chemistry with Moco and thiamin synthesis. In Saccharomyces cerevisiae, Urm1 and Uba4 function as part of a ubl protein conjugation system, though they have sequence homology to bacterial sulfur-transfer enzymes and the ability to function in sulfur transfer.
